Pentose and glucuronate interconversion in Gimesia benthica

Class: Carbohydrate metabolism. Proteins placed by automatic annotation (unreviewed entries).

Member: mannonate dehydratase (EC 4.2.1.8). Genes: F1728_20735 (A0A6I6AIN7)
  D-mannonate = 2-dehydro-3-deoxy-D-gluconate + H2O [RHEA:20097]
Other members. Genes: F1728_08820 (A0A6I6A8J9)
